Organism: Miscanthus sinensis
Source: MapMan bin assignment (PLAZA 5.0)

Genes assigned to this bin (11):
Misin18G103900, MisinT273200, Misin19G102900, Misin16G198800, MisinT047800, Misin08G013600, Misin08G276100, Misin17G095600, Misin17G202400, Misin07G019400, Misin07G484000

MapMan bin: Multi-process regulation > Rop-GTPase regulatory system > small GTPase (ROP)
Identifier: 27.4.1
Parent bin: Multi-process regulation > Rop-GTPase regulatory system
